L-lysine biosynthesis via DAP pathway in Halorubrum kocurii JCM 14978

Class: Amino-acid biosynthesis. Proteins placed by automatic annotation (unreviewed entries).

Sub-pathway: (S)-tetrahydrodipicolinate from L-aspartate
Step 1 of 4: aspartate kinase (EC 2.7.2.4). Genes: C468_02095 (M0PER4)
  L-aspartate + ATP = 4-phospho-L-aspartate + ADP [RHEA:23776]
Step 3 of 4: 4-hydroxy-tetrahydrodipicolinate synthase (EC 4.3.3.7). Genes: dapA (C468_12784, M0NS34)
  L-aspartate 4-semialdehyde + pyruvate = (2S,4S)-4-hydroxy-2,3,4,5-tetrahydrodipicolinate + H2O + H(+) [RHEA:34171]
Step 4 of 4: 4-hydroxy-tetrahydrodipicolinate reductase (EC 1.17.1.8). Genes: dapB (C468_12789, M0NRL0)
  (S)-2,3,4,5-tetrahydrodipicolinate + NAD(+) + H2O = (2S,4S)-4-hydroxy-2,3,4,5-tetrahydrodipicolinate + NADH + H(+) [RHEA:35323]
  (S)-2,3,4,5-tetrahydrodipicolinate + NADP(+) + H2O = (2S,4S)-4-hydroxy-2,3,4,5-tetrahydrodipicolinate + NADPH + H(+) [RHEA:35331]

Sub-pathway: DL-2,6-diaminopimelate from LL-2,6-diaminopimelate
Step 1 of 1: diaminopimelate epimerase (EC 5.1.1.7). Genes: dapF (C468_12804, M0NVH8)
  (2S,6S)-2,6-diaminopimelate = meso-2,6-diaminopimelate [RHEA:15393]

Sub-pathway: L-lysine from DL-2,6-diaminopimelate
Step 1 of 1: diaminopimelate decarboxylase (EC 4.1.1.20). Genes: lysA (C468_12799, M0NTL8)
  meso-2,6-diaminopimelate + H(+) = L-lysine + CO2 [RHEA:15101]
